MapMan bin: Chromatin organisation > nucleosome remodeling > SWR1 chromatin remodeling complex > SWR1/NuA4-complexes shared module
Species: Petunia axillaris
Database: MapMan bin assignment (PLAZA 5.0)
Identifier: 12.4.4.7
Parent bin: Chromatin organisation > nucleosome remodeling > SWR1 chromatin remodeling complex
Child terms with annotated genes: Chromatin organisation > nucleosome remodeling > SWR1 chromatin remodeling complex > SWR1/NuA4-complexes shared module > component ARP4 (1); Chromatin organisation > nucleosome remodeling > SWR1 chromatin remodeling complex > SWR1/NuA4-complexes shared module > component YAF9 (2); Chromatin organisation > nucleosome remodeling > SWR1 chromatin remodeling complex > SWR1/NuA4-complexes shared module > recruitment factor component SWC4 (1)

Chromatin organisation > nucleosome remodeling > SWR1 chromatin remodeling complex > SWR1/NuA4-complexes shared module > component ARP4 (1):
Peaxi162Scf00804g00008

Chromatin organisation > nucleosome remodeling > SWR1 chromatin remodeling complex > SWR1/NuA4-complexes shared module > component YAF9 (2):
Peaxi162Scf00083g00715, Peaxi162Scf00684g00120

Chromatin organisation > nucleosome remodeling > SWR1 chromatin remodeling complex > SWR1/NuA4-complexes shared module > recruitment factor component SWC4 (1):
Peaxi162Scf00770g00128
